A KEGG organism pathway
Organism: Thioclava litoralis (Prokaryotes > Bacteria > Alphaproteobacteria > Thioclava)
Genes are placed on KEGG's reference pathway by orthology. The organism may not use every step.
Only part of this genome's gene assignments is listed here.

[Reactions]
1-Hydroxymethylnaphthalene => 1-Naphthaldehyde. 1-Hydroxymethylnaphthalene + NAD+ <=> 1-Naphthaldehyde + NADH + H+ (R06917, EC 1.1.1.1). Catalysed by alcohol dehydrogenase, propanol-preferring: adhP (RPE78_11400).
(2-Naphthyl)methanol => 2-Naphthaldehyde. (2-Naphthyl)methanol + NAD+ <=> 2-Naphthaldehyde + NADH + H+ (R06927, EC 1.1.1.1). Catalysed by alcohol dehydrogenase, propanol-preferring: adhP.

The pathway described above: Naphthalene degradation - Thioclava litoralis
KEGG pathway tlb00626
Class: Metabolism > Xenobiotics biodegradation and metabolism
